Organism: Sinocyclocheilus anshuiensis. Proteins placed by automatic annotation (unreviewed entries).

Other members. Genes: LOC107689802 (A0A671KY34), papss2a (A0A671QDR9), LOC107669161 (A0A671QLM6), LOC107676020 (A0A671S4S7), LOC107684313 (A0A671SJD6), LOC107680272 (A0A671T4X6)

Pathway: sulfate assimilation (sulfur metabolism) in Sinocyclocheilus anshuiensis.
